EMBL GEMs Oceanospirillum maris DSM 6286: Histidine metabolism
Organism: Oceanospirillum maris DSM 6286
10 reactions and 12 genes.
The model file names no subsystems; reactions are grouped by the subsystem or pathway that their identifiers have in BiGG, VMH, KEGG or MetaCyc, so a group may be only a fragment of its pathway.

- ATP + Alpha-D-Ribose 5-phosphate <=> AMP + H+ + 5-Phospho-alpha-D-ribose 1-diphosphate in the cytosol. Phosphoribosylpyrophosphate synthetase (EC 2.7.6.1), encoded by WP_036590286.1.
- ATP + 5-Phospho-alpha-D-ribose 1-diphosphate => Diphosphate + 1-(5-Phosphoribosyl)-ATP in the cytosol. ATP phosphoribosyltransferase (EC 2.4.2.17), encoded by WP_051205981.1.
- H2O + 1-(5-Phosphoribosyl)-ATP => H+ + Diphosphate + 1-(5-Phosphoribosyl)-AMP in the cytosol. Phosphoribosyl-ATP pyrophosphatase (EC 3.6.1.31), encoded by WP_028304502.1.
- H2O + 1-(5-Phosphoribosyl)-AMP => 1-(5-Phosphoribosyl)-5-[(5-phosphoribosylamino)methylideneamino]imidazole-4-carboxamide in the cytosol. Phosphoribosyl-AMP cyclohydrolase (EC 3.5.4.19), encoded by WP_028303520.1.
- 1-(5-Phosphoribosyl)-5-[(5-phosphoribosylamino)methylideneamino]imidazole-4-carboxamide <=> 5-[(5-phospho-1-deoxyribulos-1-ylamino)methylideneamino]-1-(5-phosphoribosyl)imidazole-4-carboxamide in the cytosol. 1-(5-phosphoribosyl)-5-[(5-phosphoribosylamino)methylideneamino)imidazole-4-carboxamide isomerase (EC 5.3.1.16), encoded by WP_028304063.1.
- L-Glutamine + 5-[(5-phospho-1-deoxyribulos-1-ylamino)methylideneamino]-1-(5-phosphoribosyl)imidazole-4-carboxamide => 5-Amino-1-(5-Phospho-D-ribosyl)imidazole-4-carboxamide + D-erythro-1-(Imidazol-4-yl)glycerol 3-phosphate + L-Glutamate + H+ in the cytosol. Imidazole-glycerol-3-phosphate synthase (EC 4.1.3.-), encoded by WP_028303650.1 and WP_028303651.1.
- D-erythro-1-(Imidazol-4-yl)glycerol 3-phosphate => H2O + 3-(Imidazol-4-yl)-2-oxopropyl phosphate in the cytosol. Imidazoleglycerol-phosphate dehydratase (EC 4.2.1.19), encoded by WP_028303649.1.
- L-Glutamate + 3-(Imidazol-4-yl)-2-oxopropyl phosphate => 2-Oxoglutarate + L-Histidinol phosphate in the cytosol. Histidinol-phosphate transaminase (EC 2.6.1.9), encoded by WP_028303802.1.
- H2O + L-Histidinol phosphate => L-Histidinol + Phosphate in the cytosol. Histidinol-phosphatase (EC 3.1.3.15), encoded by WP_028303080.1 or WP_036591276.1.
- H2O + L-Histidinol + 2 NAD+ => 3 H+ + L-Histidine + 2 NADH in the cytosol. Histidinol dehydrogenase (EC 1.1.1.23), encoded by WP_028303259.1.